Coenzyme metabolism > tetrapyrrol biosynthesis > uroporphyrinogen III formation > uroporphyrinogen III synthase
Triticum dicoccoides, MapMan bin assignment (PLAZA 5.0)

Identifier: 7.12.2.3
Parent bin: Coenzyme metabolism > tetrapyrrol biosynthesis > uroporphyrinogen III formation

Genes assigned to this bin (2):
- LOC119284497 (uroporphyrinogen-III synthase, chloroplastic-like)
- TRIDC4BG051520
